Methylglyoxal degradation in Iodidimonas gelatinilytica

Class: Secondary metabolite metabolism. Proteins placed by automatic annotation (unreviewed entries).

Sub-pathway: (R)-lactate from methylglyoxal
Step 2 of 2: hydroxyacylglutathione hydrolase (EC 3.1.2.6). Genes: gloB (JCM17845_14070, A0A5A7MZF5)
  an S-(2-hydroxyacyl)glutathione + H2O = a 2-hydroxy carboxylate + glutathione + H(+) [RHEA:21864]
